One subsystem of EMBL GEMs Psychroserpens burtonensis DSM 12212, a genome-scale metabolic model of Psychroserpens burtonensis DSM 12212: 8 reactions and 7 genes.
The model file names no subsystems; reactions are grouped by the subsystem or pathway that their identifiers have in BiGG, VMH, KEGG or MetaCyc, so a group may be only a fragment of its pathway.

1. Acetate kinase, EC 2.7.2.15
   Acetate + ATP <=> Acetyl phosphate + ADP  (cytosol)
   Genes: WP_028872689.1

2. Phosphotransacetylase, EC 2.3.1.8
   Acetyl-CoA + Phosphate <=> Acetyl phosphate + CoA  (cytosol)
   Genes: WP_028872690.1

3. Acetyl-CoA synthetase, EC 6.2.1.1
   Acetate + ATP + CoA => Acetyl-CoA + AMP + Diphosphate  (cytosol)
   Genes: WP_028873530.1

4. Aldose reductase (acetol)
   Acetol + H+ + NADPH => (S)-Propane-1,2-diol + NADP+  (cytosol)

5. D-lactate dehydrogenase, EC 1.1.1.28
   D-Lactate + NAD+ <=> H+ + NADH + Pyruvate  (cytosol)
   Genes: WP_028872194.1

6. Pyruvate flavodoxin oxidoreductase, EC 1.2.7.-, 1.2.7.1
   CoA + H+ + Pyruvate + Flavodoxin (oxidized) - obsolete => Acetyl-CoA + CO2 + Flavodoxin (reduced) - obsolete  (cytosol)
   Genes: WP_028871793.1 and WP_028873302.1

7. Alcohol dehydrogenase  reverse rxn  acetaldehyde   ethanol, EC 1.1.1.71
   Acetaldehyde + H+ + NADH => Ethanol + NAD+  (cytosol)
   Genes: WP_084142300.1

8. Alcohol dehydrogenase (ethanol), EC 1.1.1.71
   Ethanol + NAD+ <=> Acetaldehyde + H+ + NADH  (cytosol)
   Genes: WP_084142300.1

Genes: WP_028872689.1, WP_028873530.1, WP_084142300.1, WP_028872194.1, WP_028871793.1, WP_028873302.1, WP_028872690.1

Subsystem: Pyruvate metabolism